Lipopolysaccharide biosynthesis in Mycoavidus cysteinexigens

Class: Bacterial outer membrane biogenesis. Proteins placed by automatic annotation (unreviewed entries).

Member: 3-deoxy-8-phosphooctulonate synthase (EC 2.5.1.55). Genes: kdsA (MCB1EB_1663, A0A2Z6EWH1)
  D-arabinose 5-phosphate + phosphoenolpyruvate + H2O = 3-deoxy-alpha-D-manno-2-octulosonate-8-phosphate + phosphate [RHEA:14053]
